Betalain biosynthesis - Humulus lupulus (common hop)
KEGG pathway hlp00965
Organism: Humulus lupulus (common hop) (Eukaryotes > Plants > Eudicots > Hemp family)
Derived from the reference map by orthology, which does not show that the pathway is active here.
Only part of this genome's gene assignments is listed here.
Class: Metabolism > Biosynthesis of other secondary metabolites

[Reactions]
  3,4-Dihydroxy-L-phenylalanine => 4,5-seco-Dopa. 3,4-Dihydroxy-L-phenylalanine + Oxygen <=> 4,5-seco-Dopa (R08836, EC 1.13.11.-). Catalysed by 4,5-DOPA dioxygenase extradiol: 133778319.
  3,4-Dihydroxy-L-phenylalanine => Dopamine. 3,4-Dihydroxy-L-phenylalanine <=> Dopamine + CO2 (R02080, EC 4.1.1.28). Catalysed by aromatic-L-amino-acid/L-tryptophan decarboxylase: 133799465, 133802563.
